Organism: Fusarium venenatum. Proteins placed by automatic annotation (unreviewed entries).

Other members. Genes: A0A2L2SS66, A0A2L2TP54

Pathway: L-lysine degradation via saccharopine pathway (amino-acid degradation) in Fusarium venenatum.
